MapMan bin: Protein modification > phosphorylation > AGC protein kinase superfamily > protein kinase (AGC-VI/PKA)
Species: Panicum hallii
Database: MapMan bin assignment (PLAZA 5.0)
Identifier: 18.4.6.3
Parent bin: Protein modification > phosphorylation > AGC protein kinase superfamily

Genes assigned to this bin (2):
- Pahal.9G476800
- Pahal.2G489600
